MapMan bin: Protein biosynthesis > translation initiation > Pre-Initiation Complex (PIC) module > eIF2 Met-tRNA binding factor activity > eIF2-GDP recycling complex (eIF2B) > component eIF2B-epsilon
Species: Oryza sativa ssp. japonica
Database: MapMan bin assignment (PLAZA 5.0)
Identifier: 17.4.1.2.3.5
Parent bin: Protein biosynthesis > translation initiation > Pre-Initiation Complex (PIC) module > eIF2 Met-tRNA binding factor activity > eIF2-GDP recycling complex (eIF2B)

Genes assigned to this bin (1):
- LOC4331104 (uncharacterized LOC4331104)
